7-cyano-7-deazaguanine biosynthesis in Candidatus Kinetoplastidibacterium desouzai TCC079E

Class: Purine metabolism. Proteins placed by automatic annotation (unreviewed entries).

Member: 6-carboxytetrahydropterin synthase (EC 4.1.2.50). Genes: CDSE_0500 (M1M3J4)
  7,8-dihydroneopterin 3'-triphosphate + H2O = 6-carboxy-5,6,7,8-tetrahydropterin + triphosphate + acetaldehyde + 2 H(+) [RHEA:27966]
Member: 7-carboxy-7-deazaguanine synthase (EC 4.3.99.3). Genes: queE (CDSE_0499, M1LU49)
  6-carboxy-5,6,7,8-tetrahydropterin + H(+) = 7-carboxy-7-carbaguanine + NH4(+) [RHEA:27974]
Member: 7-cyano-7-deazaguanine synthase (EC 6.3.4.20). Genes: queC (CDSE_0289, M1LR48)
  7-carboxy-7-carbaguanine + NH4(+) + 2 ATP = 7-cyano-7-carbaguanine + 2 AMP + 2 diphosphate + 2 H(+) [RHEA:27982]
